Organism: Butyrivibrio hungatei. Proteins placed by automatic annotation (unreviewed entries).

Sub-pathway: UMP from uridine
Step 1 of 1: uridine/cytidine kinase (EC 2.7.1.48). Genes: udk (bhn_I0515, A0A1D9NZA3), udk (SAMN02910451_01380, A0A1G5D4B6)
  cytidine + ATP = CMP + ADP + H(+) [RHEA:24674]
  uridine + ATP = UMP + ADP + H(+) [RHEA:16825]

Sub-pathway: uracil from uridine (phosphorylase route)
Step 1 of 1: uridine phosphorylase (EC 2.4.2.3); pyrimidine-nucleoside phosphorylase (EC 2.4.2.2). Genes: bhn_I1262 (A0A1D9P0Y6), SAMN02910451_01965 (A0A1G5EJ86)
  uridine + phosphate = alpha-D-ribose 1-phosphate + uracil [RHEA:24388]

Sub-pathway: UMP from uracil
Step 1 of 1: uracil phosphoribosyltransferase (EC 2.4.2.9). Genes: upp (bhn_I2523, A0A1D9P5V3), upp (SAMN02910451_01160, A0A1G5CJP6)
  UMP + diphosphate = 5-phospho-alpha-D-ribose 1-diphosphate + uracil [RHEA:13017]

Pathway: UMP biosynthesis via salvage pathway (pyrimidine metabolism) in Butyrivibrio hungatei.
